L-isoleucine biosynthesis in Caldimonas caldifontis

Class: Amino-acid biosynthesis. Proteins placed by automatic annotation (unreviewed entries).

Sub-pathway: 2-oxobutanoate from L-threonine
Step 1 of 1: threonine ammonia-lyase (EC 4.3.1.19). Genes: ilvA (C1704_08345, A0A2S5SVD1)
  L-threonine = 2-oxobutanoate + NH4(+) [RHEA:22108]

Sub-pathway: L-isoleucine from 2-oxobutanoate
Step 1 of 4: acetolactate synthase (EC 2.2.1.6). Genes: ilvB (C1704_11175, A0A2S5ST04), C1704_11180 (A0A2S5ST15)
  2 pyruvate + H(+) = (2S)-2-acetolactate + CO2 [RHEA:25249]
Step 2 of 4: ketol-acid reductoisomerase (NADP(+)) (EC 1.1.1.86); ketol-acid reductoisomerase [NAD(P)(+)] (EC 1.1.1.383). Genes: ilvC (C1704_11185, A0A2S5ST05)
  (2R)-2,3-dihydroxy-3-methylbutanoate + NADP(+) = (2S)-2-acetolactate + NADPH + H(+) [RHEA:22068]
  (2R,3R)-2,3-dihydroxy-3-methylpentanoate + NADP(+) = (S)-2-ethyl-2-hydroxy-3-oxobutanoate + NADPH + H(+) [RHEA:13493]
Step 3 of 4: dihydroxy-acid dehydratase (EC 4.2.1.9). Genes: ilvD (C1704_10715, A0A2S5STR3)
  (2R,3R)-2,3-dihydroxy-3-methylpentanoate = (S)-3-methyl-2-oxopentanoate + H2O [RHEA:27694]
  (2R)-2,3-dihydroxy-3-methylbutanoate = 3-methyl-2-oxobutanoate + H2O [RHEA:24809]
Step 4 of 4: branched-chain-amino-acid transaminase (EC 2.6.1.42). Genes: ilvE (C1704_07285, A0A2S5SW29)
  L-leucine + 2-oxoglutarate = 4-methyl-2-oxopentanoate + L-glutamate [RHEA:18321]
  L-valine + 2-oxoglutarate = 3-methyl-2-oxobutanoate + L-glutamate [RHEA:24813]
  L-isoleucine + 2-oxoglutarate = (S)-3-methyl-2-oxopentanoate + L-glutamate [RHEA:24801]
